L-arginine biosynthesis in Marinobacter daqiaonensis

Class: Amino-acid biosynthesis. Proteins placed by automatic annotation (unreviewed entries).

Sub-pathway: N(2)-acetyl-L-ornithine from L-glutamate
Step 1 of 4: amino-acid N-acetyltransferase (EC 2.3.1.1). Genes: argA (SAMN05216203_3226, A0A1I6JSE2)
  L-glutamate + acetyl-CoA = N-acetyl-L-glutamate + CoA + H(+) [RHEA:24292]
Step 1 of 4: amino-acid N-acetyltransferase (EC 2.3.1.1); glutamate N-acetyltransferase (EC 2.3.1.35). Genes: argJ (SAMN05216203_2615, A0A1I6J3I5)
  L-glutamate + acetyl-CoA = N-acetyl-L-glutamate + CoA + H(+) [RHEA:24292]
  N(2)-acetyl-L-ornithine + L-glutamate = N-acetyl-L-glutamate + L-ornithine [RHEA:15349]
Step 2 of 4: acetylglutamate kinase (EC 2.7.2.8). Genes: argB (SAMN05216203_3223, A0A1I6JS65)
  N-acetyl-L-glutamate + ATP = N-acetyl-L-glutamyl 5-phosphate + ADP [RHEA:14629]
Step 3 of 4: N-acetyl-gamma-glutamyl-phosphate reductase (EC 1.2.1.38). Genes: argC (SAMN05216203_3405, A0A1I6JX14)
  N-acetyl-L-glutamate 5-semialdehyde + phosphate + NADP(+) = N-acetyl-L-glutamyl 5-phosphate + NADPH + H(+) [RHEA:21588]
Step 4 of 4: acetylornithine transaminase (EC 2.6.1.11). Genes: argD (SAMN05216203_1551, A0A1I6HU69)
  N(2)-acetyl-L-ornithine + 2-oxoglutarate = N-acetyl-L-glutamate 5-semialdehyde + L-glutamate [RHEA:18049]

Sub-pathway: carbamoyl phosphate from bicarbonate
Step 1 of 1: carbamoyl-phosphate synthase (glutamine-hydrolyzing) (EC 6.3.5.5). Genes: carA (SAMN05216203_1629, A0A1I6HXB5)
  hydrogencarbonate + L-glutamine + 2 ATP + H2O = carbamoyl phosphate + L-glutamate + 2 ADP + phosphate + 2 H(+) [RHEA:18633]
  L-glutamine + H2O = L-glutamate + NH4(+) [RHEA:15889]
Step 1 of 1: carbamoyl-phosphate synthase (glutamine-hydrolyzing) (EC 6.3.5.5); carbamoyl-phosphate synthase (ammonia) (EC 6.3.4.16). Genes: carB (SAMN05216203_1628, A0A1I6HX71)
  hydrogencarbonate + L-glutamine + 2 ATP + H2O = carbamoyl phosphate + L-glutamate + 2 ADP + phosphate + 2 H(+) [RHEA:18633]
  hydrogencarbonate + NH4(+) + 2 ATP = carbamoyl phosphate + 2 ADP + phosphate + 2 H(+) [RHEA:18029]

Sub-pathway: L-arginine from L-ornithine and carbamoyl phosphate
Step 2 of 3: argininosuccinate synthase (EC 6.3.4.5). Genes: argG (SAMN05216203_2949, A0A1I6JEP3)
  L-citrulline + L-aspartate + ATP = 2-(N(omega)-L-arginino)succinate + AMP + diphosphate + H(+) [RHEA:10932]
Step 3 of 3: argininosuccinate lyase (EC 4.3.2.1). Genes: argH (SAMN05216203_3308, A0A1I6JU06)
  2-(N(omega)-L-arginino)succinate = fumarate + L-arginine [RHEA:24020]
